Pathway: Cobalamin transport and metabolism - Armigeres subalbatus
KEGG pathway asua04980
Organism: Armigeres subalbatus (Eukaryotes > Animals > Insects > Diptera)
Genes are placed on KEGG's reference pathway by orthology. The organism may not use every step.
Class: Organismal Systems > Digestive system

Interactions and regulation (reference wiring, genes placed by orthology)
* Key: -> activation, -| inhibition, => induced expression, =| repressed expression, --- binding, -+- dissociation, ..> indirect effect, -/- lost interaction, ... state change.
* [Methionine synthase]-cob(II)alamin -> 134226328 [MTRR]/134226501 [MTRR] (binding/association)

Genes
* 134226328: methionine synthase reductase-like [K00597; EC 1.16.1.8]
* 134226501: methionine synthase reductase-like [K00597; EC 1.16.1.8]
* Hcf (134226101): host cell factor isoform X1 [K14966]
* 134227369: peroxiredoxin 2 [K13279; EC 1.11.1.24]
